MapMan bin: RNA processing > mRNA silencing > miRNA pathway > miRNA biogenesis > DCL1-HYL1 miRNA biogenesis complex > component TOUGH
Species: Zea mays
Database: MapMan bin assignment (MapMan store resource 537)
Identifier: 16.5.2.1.1.4
Parent bin: RNA processing > mRNA silencing > miRNA pathway > miRNA biogenesis > DCL1-HYL1 miRNA biogenesis complex

Genes assigned to this bin (1):
- LOC103638373 (G patch domain-containing protein TGH homolog)
